# Ubiquinone and other terpenoid-quinone biosynthesis - Hyperthermus butylicus
KEGG pathway hbu00130
Organism: Hyperthermus butylicus (Prokaryotes > Archaea > Thermoproteota > Hyperthermus)
Derived from the reference map by orthology, which does not show that the pathway is active here.
Class: Metabolism > Metabolism of cofactors and vitamins

Reactions
  4-Hydroxybenzoate + all-trans-Polyprenyl diphosphate => 4-Hydroxy-3-polyprenylbenzoate. all-trans-Polyprenyl diphosphate + 4-Hydroxybenzoate <=> 4-Hydroxy-3-polyprenylbenzoate + Diphosphate (R05000, EC 2.5.1.39). Catalysed by 4-hydroxybenzoate polyprenyltransferase: Hbut_1488.
  2-Methoxy-6-all-trans-polyprenyl-1,4-benzoquinol => 5-Methoxy-2-methyl-3-(all-trans-polyprenyl)benzene-1,4-diol. S-Adenosyl-L-methionine + 2-Methoxy-6-all-trans-polyprenyl-1,4-benzoquinol <=> S-Adenosyl-L-homocysteine + 5-Methoxy-2-methyl-3-(all-trans-polyprenyl)benzene-1,4-diol (R09737, EC 2.1.1.201). Catalysed by demethylmenaquinone methyltransferase / 2-methoxy-6-polyprenyl-1,4-benzoquinol methylase: Hbut_0042.
  1,4-Dihydroxy-2-naphthoate + all-trans-Polyprenyl diphosphate => Demethylmenaquinol. all-trans-Polyprenyl diphosphate + 1,4-Dihydroxy-2-naphthoate <=> Demethylmenaquinol + Diphosphate + CO2 (R10757, EC 2.5.1.74). Catalysed by 1,4-dihydroxy-2-naphthoate polyprenyltransferase: Hbut_1335.
  Demethylmenaquinol => Menaquinol. Demethylmenaquinol + S-Adenosyl-L-methionine <=> Menaquinol + S-Adenosyl-L-homocysteine (R09736, EC 2.1.1.163). Catalysed by demethylmenaquinone methyltransferase / 2-methoxy-6-polyprenyl-1,4-benzoquinol methylase: Hbut_0042.
  4-Hydroxy-3-polyprenylbenzoate => 2-Polyprenylphenol. 2-Polyprenylphenol + CO2 <=> 4-Hydroxy-3-polyprenylbenzoate (R04985, EC 4.1.1.98). Catalysed by 4-hydroxy-3-polyprenylbenzoate decarboxylase: Hbut_1450; flavin prenyltransferase: Hbut_0043.
  2-Polyprenyl-6-methoxy-1,4-benzoquinone + S-Adenosyl-L-methionine <=> 2-Polyprenyl-3-methyl-6-methoxy-1,4-benzoquinone + S-Adenosyl-L-homocysteine (R08774). Catalysed by demethylmenaquinone methyltransferase / 2-methoxy-6-polyprenyl-1,4-benzoquinol methylase: Hbut_0042.
